Pathway: Pyrimidine metabolism - Paenibacillus polymyxa CR1
KEGG pathway ppol00240
Organism: Paenibacillus polymyxa CR1 (Prokaryotes > Bacteria > Bacilli > Paenibacillus)
Projected from a reference pathway through KEGG orthologs, so not all of it need apply to this organism.
Class: Metabolism > Nucleotide metabolism

Pyrimidine deoxyribonucleotide biosynthesis, UDP => dTTP (module M00938, complete in this genome):
(1) UDP => dUDP. dUDP + Thioredoxin disulfide + H2O <=> Thioredoxin + UDP (R02018, EC 1.17.4.1). Catalysed by ribonucleoside-diphosphate reductase alpha chain: X809_02175, X809_09585; ribonucleoside-diphosphate reductase beta chain: X809_02170, X809_09580.
(2) dUDP <=> dUTP. ATP + dUDP <=> ADP + dUTP (R02331, EC 2.7.4.6). Catalysed by nucleoside-diphosphate kinase: X809_31005.
(3) dUTP => dUMP. dUTP + H2O <=> dUMP + Diphosphate (R02100, EC 3.6.1.23). Catalysed by dUTP diphosphatase: X809_10480.
(4) dUMP => dTMP. dUMP + 5,10-Methylenetetrahydrofolate <=> Dihydrofolate + dTMP (R02101, EC 2.1.1.45). Catalysed by thymidylate synthase: X809_29935.
(5) dTMP => dTDP. ATP + dTMP <=> ADP + dTDP (R02094, EC 2.7.4.9). Catalysed by dTMP kinase: X809_00095.
(6) dTDP <=> dTTP. ATP + dTDP <=> ADP + dTTP (R02093, EC 2.7.4.6). Catalysed by nucleoside-diphosphate kinase: X809_31005.

Deoxyribonucleotide biosynthesis, ADP/GDP/CDP/UDP => dATP/dGTP/dCTP/dUTP (module M00053, complete in this genome):
(1) ADP => dADP. dADP + Thioredoxin disulfide + H2O <=> Thioredoxin + ADP (R02017, EC 1.17.4.1). Catalysed by ribonucleoside-diphosphate reductase alpha chain: X809_02175, X809_09585; ribonucleoside-diphosphate reductase beta chain: X809_02170, X809_09580.
(2) dADP => dATP. ATP + dADP <=> ADP + dATP (R01137, EC 2.7.4.6). Catalysed by nucleoside-diphosphate kinase: X809_31005.
(3) New starting compound: GDP => dGDP. dGDP + Thioredoxin disulfide + H2O <=> GDP + Thioredoxin (R02019, EC 1.17.4.1). Catalysed by ribonucleoside-diphosphate reductase alpha chain: X809_02175, X809_09585; ribonucleoside-diphosphate reductase beta chain: X809_02170, X809_09580.
(4) dGDP => dGTP. ATP + dGDP <=> ADP + dGTP (R01857, EC 2.7.4.6). Catalysed by nucleoside-diphosphate kinase: X809_31005.
(5) New starting compound: CDP => dCDP. dCDP + Thioredoxin disulfide + H2O <=> Thioredoxin + CDP (R02024, EC 1.17.4.1). Catalysed by ribonucleoside-diphosphate reductase alpha chain: X809_02175, X809_09585; ribonucleoside-diphosphate reductase beta chain: X809_02170, X809_09580.
(6) dCDP <=> dCTP. ATP + dCDP <=> ADP + dCTP (R02326, EC 2.7.4.6). Catalysed by nucleoside-diphosphate kinase: X809_31005.
(7) New starting compound: UDP => dUDP. Reaction R02018 (X809_02175, X809_09585, X809_02170, X809_09580), as in step 1 of module M00938.
(8) dUDP <=> dUTP. Reaction R02331 (X809_31005), as in step 2 of module M00938.

De novo pyrimidine biosynthesis, glutamine (+ PRPP) => UMP (module M00051, partly present):
(1) L-Glutamine => Carbamoyl phosphate. 2 ATP + L-Glutamine + HCO3- + H2O <=> 2 ADP + Orthophosphate + L-Glutamate + Carbamoyl phosphate (R00575, EC 6.3.5.5). Catalysed by carbamoyl-phosphate synthase large subunit: X809_32560; carbamoyl-phosphate synthase small subunit: X809_32565.
(2) Carbamoyl phosphate => N-Carbamoyl-L-aspartate. Carbamoyl phosphate + L-Aspartate <=> Orthophosphate + N-Carbamoyl-L-aspartate (R01397, EC 2.1.3.2). Catalysed by aspartate carbamoyltransferase catalytic subunit: X809_32575.
(3) N-Carbamoyl-L-aspartate <=> (S)-Dihydroorotate. (S)-Dihydroorotate + H2O <=> N-Carbamoyl-L-aspartate (R01993, EC 3.5.2.3). Catalysed by dihydroorotase: X809_32570.
(4) (S)-Dihydroorotate <=> Orotate. (S)-Dihydroorotate + Quinone <=> Orotate + Hydroquinone (R01868, EC 1.3.5.2). Catalysed by dihydroorotate dehydrogenase: X809_09320. Alternatively: (S)-Dihydroorotate + NAD+ <=> Orotate + H+ + NADH (R01869, EC 1.3.1.14). Catalysed by dihydroorotate dehydrogenase electron transfer subunit: X809_41335; dihydroorotate dehydrogenase (NAD+) catalytic subunit: X809_41330.
(5) Orotate + 5-Phospho-alpha-D-ribose 1-diphosphate <=> Orotidine 5'-phosphate. Orotidine 5'-phosphate + Diphosphate <=> Orotate + 5-Phospho-alpha-D-ribose 1-diphosphate (R01870, EC 2.4.2.10). Catalysed by orotate phosphoribosyltransferase: X809_32550.
(6) Orotidine 5'-phosphate => UMP. Orotidine 5'-phosphate <=> UMP + CO2 (R00965, EC 4.1.1.23). Catalysed by orotidine-5'-phosphate decarboxylase: X809_32555.

Pyrimidine ribonucleotide biosynthesis, UMP => UDP/UTP,CDP/CTP (module M00052, partly present):
(1) UMP <=> UDP. ATP + UMP <=> ADP + UDP (R00158, EC 2.7.4.22). Catalysed by uridylate kinase: pyrH (X809_10370).
(2) UDP <=> UTP. ATP + UDP <=> ADP + UTP (R00156, EC 2.7.4.6). Catalysed by nucleoside-diphosphate kinase: X809_31005.
(3) UTP => CTP. Reaction R00571 or R00573. No gene is listed for this step.
(4) CTP <=> CDP. ATP + CDP <=> ADP + CTP (R00570, EC 2.7.4.6). Catalysed by nucleoside-diphosphate kinase: X809_31005.

Further reactions:
  Uracil => UMP. UMP + Diphosphate <=> Uracil + 5-Phospho-alpha-D-ribose 1-diphosphate (R00966, EC 2.4.2.9). Catalysed by uracil phosphoribosyltransferase: X809_39830; pyrimidine operon attenuation protein / uracil phosphoribosyltransferase: X809_32580.
  UMP => Uridine. UMP + H2O <=> Uridine + Orthophosphate (R00963, EC 3.1.3.5, 3.1.3.-). Catalysed by pyrimidine 5'-nucleotidase: X809_07520; 5'-nucleotidase / UDP-sugar diphosphatase: X809_05540.
  Uridine => UMP. ATP + Uridine <=> ADP + UMP (R00964, EC 2.7.1.48). Catalysed by uridine kinase: X809_00930.
  Uridine => UMP. UTP + Uridine <=> UDP + UMP (R00967). Catalysed by uridine kinase: X809_00930.
  Uridine => UMP. GTP + Uridine <=> GDP + UMP (R00968, EC 2.7.1.48). Catalysed by uridine kinase: X809_00930.
  Uridine => UMP. ITP + Uridine <=> IDP + UMP (R00970). Catalysed by uridine kinase: X809_00930.
  Uridine <=> Uracil. Uridine + Orthophosphate <=> Uracil + alpha-D-Ribose 1-phosphate (R01876, EC 2.4.2.2). Catalysed by pyrimidine-nucleoside phosphorylase: deoA (X809_37815); purine/pyrimidine-nucleoside phosphorylase: X809_07015.
  Uridine => UMP. dGTP + Uridine <=> dGDP + UMP (R01880). Catalysed by uridine kinase: X809_00930.
  Uridine => UMP. dTTP + Uridine <=> dTDP + UMP (R02097). Catalysed by uridine kinase: X809_00930.
  Uridine => UMP. dCTP + Uridine <=> dCDP + UMP (R02327). Catalysed by uridine kinase: X809_00930.
  Uridine => UMP. dUTP + Uridine <=> dUDP + UMP (R02332). Catalysed by uridine kinase: X809_00930.
  dUMP => dUDP. ATP + dUMP <=> ADP + dUDP (R02098, EC 2.7.4.9). Catalysed by dTMP kinase: X809_00095.
  dUMP => Deoxyuridine. dUMP + H2O <=> Deoxyuridine + Orthophosphate (R02102, EC 3.1.3.5, 3.1.3.-). Catalysed by pyrimidine 5'-nucleotidase: X809_07520; 5'-nucleotidase / UDP-sugar diphosphatase: X809_05540.
  Deoxyuridine => dUMP. ATP + Deoxyuridine <=> ADP + dUMP (R02099, EC 2.7.1.21). Catalysed by thymidine kinase: X809_31395.
  Deoxyuridine <=> Uracil. Deoxyuridine + Orthophosphate <=> Uracil + 2-Deoxy-D-ribose 1-phosphate (R02484, EC 2.4.2.2). Catalysed by pyrimidine-nucleoside phosphorylase: deoA.
  dTMP => Thymidine. dTMP + H2O <=> Thymidine + Orthophosphate (R01569, EC 3.1.3.5, 3.1.3.-). Catalysed by pyrimidine 5'-nucleotidase: X809_07520; 5'-nucleotidase / UDP-sugar diphosphatase: X809_05540.
  Thymidine => dTMP. ATP + Thymidine <=> ADP + dTMP (R01567, EC 2.7.1.21). Catalysed by thymidine kinase: X809_31395.
  Thymidine <=> Thymine + 2-Deoxy-D-ribose 1-phosphate. Thymidine + Orthophosphate <=> Thymine + 2-Deoxy-D-ribose 1-phosphate (R01570, EC 2.4.2.2). Catalysed by pyrimidine-nucleoside phosphorylase: deoA; purine/pyrimidine-nucleoside phosphorylase: X809_07015.
  dTTP => dTMP. dTTP + H2O <=> dTMP + Diphosphate (R11323, EC 3.6.1.-). Catalysed by nucleoside triphosphate pyrophosphatase: X809_35475.
  UTP => UMP. UTP + H2O <=> UMP + Diphosphate (R00662, EC 3.6.1.-). Catalysed by nucleoside triphosphate pyrophosphatase: X809_35475.
  UTP => dUTP. UTP + Formate <=> dUTP + CO2 + H2O (R11635, EC 1.1.98.6). Catalysed by ribonucleoside-triphosphate reductase (formate): X809_40380.
  CTP => CMP. CTP + H2O <=> CMP + Diphosphate (R00515, EC 3.6.1.-). Catalysed by nucleoside triphosphate pyrophosphatase: X809_35475.
  Cytosine <=> Cytidine. Cytidine + Orthophosphate <=> Cytosine + alpha-D-Ribose 1-phosphate (R02296, EC 2.4.2.2). Catalysed by pyrimidine-nucleoside phosphorylase: deoA; purine/pyrimidine-nucleoside phosphorylase: X809_07015.
  Cytidine => CMP. ATP + Cytidine <=> ADP + CMP (R00513, EC 2.7.1.48). Catalysed by uridine kinase: X809_00930.
  CMP => Cytidine. CMP + H2O <=> Cytidine + Orthophosphate (R00511, EC 3.1.3.5, 3.1.3.-). Catalysed by pyrimidine 5'-nucleotidase: X809_07520; 5'-nucleotidase / UDP-sugar diphosphatase: X809_05540.
  Cytidine => CMP. UTP + Cytidine <=> UDP + CMP (R00516). Catalysed by uridine kinase: X809_00930.
  CMP <=> CDP. ATP + CMP <=> ADP + CDP (R00512, EC 2.7.4.25). Catalysed by CMP/dCMP kinase: X809_31135.
  dCMP => dUMP. dCMP + H2O <=> dUMP + Ammonia (R01663, EC 3.5.4.12). Catalysed by dCMP deaminase: X809_33135.
  dCMP => Deoxycytidine. dCMP + H2O <=> Deoxycytidine + Orthophosphate (R01664, EC 3.1.3.5, 3.1.3.-). Catalysed by pyrimidine 5'-nucleotidase: X809_07520; 5'-nucleotidase / UDP-sugar diphosphatase: X809_05540.
  Deoxycytidine => dCMP. ATP + Deoxycytidine <=> ADP + dCMP (R01666, EC 2.7.1.74). Catalysed by deoxyadenosine/deoxycytidine kinase: X809_04240.
  dCMP <=> dCDP. ATP + dCMP <=> ADP + dCDP (R01665, EC 2.7.4.25). Catalysed by CMP/dCMP kinase: X809_31135.
  2'-Deoxy-5-hydroxymethylcytidine-5'-diphosphate => 2'-Deoxy-5-hydroxymethylcytidine-5'-triphosphate. 2'-Deoxy-5-hydroxymethylcytidine-5'-diphosphate + ATP <=> 2'-Deoxy-5-hydroxymethylcytidine-5'-triphosphate + ADP (R00139, EC 2.7.4.6). Catalysed by nucleoside-diphosphate kinase: X809_31005.
  Deoxycytidine => Deoxyuridine. Deoxycytidine + H2O <=> Deoxyuridine + Ammonia (R02485, EC 3.5.4.5). Catalysed by cytidine deaminase: X809_37835.
  Cytidine => CMP. GTP + Cytidine <=> GDP + CMP (R00517, EC 2.7.1.48). Catalysed by uridine kinase: X809_00930.
  Cytidine => CMP. dATP + Cytidine <=> dADP + CMP (R01548). Catalysed by uridine kinase: X809_00930.
  Cytidine => Uridine. Cytidine + H2O <=> Uridine + Ammonia (R01878, EC 3.5.4.5). Catalysed by cytidine deaminase: X809_37835.
  Cytidine => CMP. dGTP + Cytidine <=> dGDP + CMP (R02091). Catalysed by uridine kinase: X809_00930.
  Cytidine => CMP. dCTP + Cytidine <=> dCDP + CMP (R02371). Catalysed by uridine kinase: X809_00930.
  Cytidine => CMP. dUTP + Cytidine <=> dUDP + CMP (R02372). Catalysed by uridine kinase: X809_00930.
  CTP => dCTP. CTP + Formate <=> dCTP + CO2 + H2O (R11636, EC 1.1.98.6). Catalysed by ribonucleoside-triphosphate reductase (formate): X809_40380.
  2',3'-Cyclic UMP => 3'-UMP. 2',3'-Cyclic UMP + H2O <=> 3'-UMP (R03538, EC 3.1.4.16). Catalysed by 2',3'-cyclic-nucleotide 2'-phosphodiesterase / 3'-nucleotidase: X809_01945, cpdB (X809_22950); 2',3'-cyclic-nucleotide 2'-phosphodiesterase: X809_10600.
  3'-UMP => Uridine. 3'-UMP + H2O <=> Uridine + Orthophosphate (R01877, EC 3.1.3.6). Catalysed by 2',3'-cyclic-nucleotide 2'-phosphodiesterase / 3'-nucleotidase: X809_01945, cpdB.
  2',3'-Cyclic CMP => 3'-CMP. 2',3'-Cyclic CMP + H2O <=> 3'-CMP (R03929, EC 3.1.4.16). Catalysed by 2',3'-cyclic-nucleotide 2'-phosphodiesterase / 3'-nucleotidase: X809_01945, cpdB; 2',3'-cyclic-nucleotide 2'-phosphodiesterase: X809_10600.
  3'-CMP => Cytidine. 3'-CMP + H2O <=> Cytidine + Orthophosphate (R02370, EC 3.1.3.6). Catalysed by 2',3'-cyclic-nucleotide 2'-phosphodiesterase / 3'-nucleotidase: X809_01945, cpdB.

Compounds on the reference map, across all species:
UDP; DNA; RNA; CMP; CTP; L-Glutamine; UTP; Urea; beta-Alanine; UMP; Uracil; CDP; 5-Phospho-alpha-D-ribose 1-diphosphate; Carbamoyl phosphate; Thymine; Thymidine; 3-Oxopropanoate; dCMP; Orotate; Uridine; (S)-Dihydroorotate; dTDP; dTMP; dUMP; Cytosine; Malonate; 5,6-Dihydrouracil; N-Carbamoyl-L-aspartate; dCTP; dTTP; dUTP; Cytidine; Deoxyuridine; 2-Deoxy-D-ribose 1-phosphate; dCDP; Barbiturate; Deoxycytidine; 3',5'-Cyclic CMP; 3-Hydroxypropanoate; Orotidine 5'-phosphate; Pseudouridine 5'-phosphate; (R)-3-Amino-2-methylpropanoate; dUDP; 3'-UMP; Carbamate; Pseudouridine; Methylmalonate; 2',3'-Cyclic CMP; 2',3'-Cyclic UMP; 5-Methylcytosine; 3-Ureidopropionate; 5-Hydroxymethyldeoxycytidylate; 5-Methylbarbiturate; 3'-CMP; P1,P4-Bis(5'-uridyl) tetraphosphate; 2'-Deoxy-5-hydroxymethylcytidine-5'-diphosphate; 2'-Deoxy-5-hydroxymethylcytidine-5'-triphosphate; 3-Oxo-3-ureidopropanoate; (Z)-3-Ureidoacrylate peracid; (Z)-3-Peroxyaminoacrylate; Aminoacrylate; Ureidoacrylate; 3-Oxo-3-ureidoisobutyrate; (R)-5,6-Dihydrothymine; (R)-3-Ureidoisobutyrate; 3',5'-Cyclic UMP

Modules complete in this genome:
  Deoxyribonucleotide biosynthesis, ADP/GDP/CDP/UDP => dATP/dGTP/dCTP/dUTP (M00053)
  Pyrimidine deoxyribonucleotide biosynthesis, UDP => dTTP (M00938)

Related pathways:
  Pentose phosphate pathway; Arginine biosynthesis; Alanine, aspartate and glutamate metabolism; Valine, leucine and isoleucine degradation; beta-Alanine metabolism
